Organism: Pectobacterium parmentieri SCC3193, genome GCF_000260925.1 (Gammaproteobacteria); 3 of 4 orthologous groups of one pathway present.

- FhaC, Two-partner (type Vb) secretion system  protein, HlyB/FhaC/ShlB/HecB family (COG2831): W5S_RS02215 (WP_043898906.1, 550 aa)
- TamB, Autotransporter translocation and assembly protein TamB (COG2911): W5S_RS18010 (WP_014701228.1, 1342 aa)
- Hia, Type Vc autotransporter adhesin, Ata/Hia family (COG5295): W5S_RS23380 (WP_014699332.1, 428 aa)
Not found in this genome: EstA (COG5571)

Pathway or system: Type V secretion system.
